Organism: Cucumis sativus
Source: PlantRegMap
Method: promoter scan with the factor's binding motif, no further support

Genes with the motif in their promoter (243):
Cucsa.250300 Cucsa.058420 Cucsa.131980 Cucsa.047060 Cucsa.131970 Cucsa.075730 Cucsa.099900 Cucsa.099620 Cucsa.221810 Cucsa.150220 Cucsa.034750 Cucsa.132470 Cucsa.147860 Cucsa.238230 Cucsa.123210 Cucsa.254410 Cucsa.174470 Cucsa.156960 Cucsa.319400 Cucsa.129760 Cucsa.058520 Cucsa.011790 Cucsa.099940 Cucsa.121810 Cucsa.322380
Cucsa.196970 Cucsa.257960 Cucsa.298440 Cucsa.310310 Cucsa.280690 Cucsa.256040 Cucsa.093690 Cucsa.321030 Cucsa.136140 Cucsa.075050 Cucsa.366550 Cucsa.206800 Cucsa.155260 Cucsa.192400 Cucsa.053990 Cucsa.113080 Cucsa.051080 Cucsa.129460 Cucsa.098460 Cucsa.158260 Cucsa.250550 Cucsa.217130 Cucsa.093360 Cucsa.327970 Cucsa.283510
Cucsa.053470 Cucsa.284630 Cucsa.109370 Cucsa.218820 Cucsa.357350 Cucsa.020130 Cucsa.205070 Cucsa.311220 Cucsa.104650 Cucsa.123330 Cucsa.087750 Cucsa.319770 Cucsa.242020 Cucsa.077010 Cucsa.379840 Cucsa.099400 Cucsa.079860 Cucsa.163200 Cucsa.084490 Cucsa.300740 Cucsa.388280 Cucsa.237270 Cucsa.226070 Cucsa.308770 Cucsa.097860
Cucsa.047000 Cucsa.213120 Cucsa.060630 Cucsa.257720 Cucsa.121740 Cucsa.124280 Cucsa.161410 Cucsa.119790 Cucsa.212830 Cucsa.033750 Cucsa.394620 Cucsa.012070 Cucsa.312480 Cucsa.256870 Cucsa.148860 Cucsa.131890 Cucsa.059770 Cucsa.202520 Cucsa.101310 Cucsa.341080 Cucsa.101480 Cucsa.352810 Cucsa.360050 Cucsa.349400 Cucsa.286500
Cucsa.103130 Cucsa.253030 Cucsa.241350 Cucsa.159650 Cucsa.286330 Cucsa.176770 Cucsa.171440 Cucsa.126910 Cucsa.327120 Cucsa.197310 Cucsa.321210 Cucsa.159900 Cucsa.128000 Cucsa.166330 Cucsa.162070 Cucsa.226920 Cucsa.084520 Cucsa.096200 Cucsa.245870 Cucsa.084550 Cucsa.104330 Cucsa.159680 Cucsa.253420 Cucsa.022900 Cucsa.253390
Cucsa.065710 Cucsa.363940 Cucsa.043300 Cucsa.078650 Cucsa.370440 Cucsa.088610 Cucsa.112900 Cucsa.047860 Cucsa.127570 Cucsa.385380 Cucsa.109470 Cucsa.159860 Cucsa.142930 Cucsa.282830 Cucsa.128070 Cucsa.095160 Cucsa.158830 Cucsa.316190 Cucsa.154570 Cucsa.242170 Cucsa.089070 Cucsa.220190 Cucsa.048770 Cucsa.149150 Cucsa.291580
Cucsa.120620 Cucsa.148390 Cucsa.340970 Cucsa.232390 Cucsa.056580 Cucsa.040630 Cucsa.029920 Cucsa.377320 Cucsa.299620 Cucsa.119670 Cucsa.251150 Cucsa.133180 Cucsa.161490 Cucsa.079400 Cucsa.198280 Cucsa.360670 Cucsa.238440 Cucsa.249020 Cucsa.207650 Cucsa.012170 Cucsa.364350 Cucsa.032960 Cucsa.310170 Cucsa.160160 Cucsa.069290
Cucsa.106430 Cucsa.311740 Cucsa.121820 Cucsa.108120 Cucsa.260160 Cucsa.185690 Cucsa.256910 Cucsa.309060 Cucsa.145050 Cucsa.107660 Cucsa.313830 Cucsa.353150 Cucsa.231850 Cucsa.066310 Cucsa.205720 Cucsa.095040 Cucsa.368490 Cucsa.163260 Cucsa.308460 Cucsa.269020 Cucsa.281850 Cucsa.396050 Cucsa.111720 Cucsa.241640 Cucsa.245440
Cucsa.339440 Cucsa.365580 Cucsa.258910 Cucsa.104540 Cucsa.259910 Cucsa.210580 Cucsa.200140 Cucsa.010840 Cucsa.305370 Cucsa.019260 Cucsa.242560 Cucsa.253850 Cucsa.152750 Cucsa.320620 Cucsa.018630 Cucsa.176550 Cucsa.130830 Cucsa.079720 Cucsa.106120 Cucsa.253480 Cucsa.151640 Cucsa.167450 Cucsa.044630 Cucsa.365290 Cucsa.217760
Cucsa.232510 Cucsa.167420 Cucsa.229010 Cucsa.185930 Cucsa.147030 Cucsa.307330 Cucsa.111710 Cucsa.118790 Cucsa.398010 Cucsa.383860 Cucsa.104470 Cucsa.284780 Cucsa.212440 Cucsa.087680 Cucsa.156080 Cucsa.320160 Cucsa.313680 Cucsa.104060

Regulon: Cucsa.280660 targets
